Galactose metabolism - Actinocatenispora sera
KEGG pathway aser00052
Organism: Actinocatenispora sera (Prokaryotes > Bacteria > Actinomycetota > Actinocatenispora)
The steps and any description are KEGG's general ones. This genome's genes are matched to them by orthology.
Class: Metabolism > Carbohydrate metabolism

[Galactose degradation, Leloir pathway, galactose => alpha-D-glucose-1P (module M00632, complete in this genome)]
(1) D-Galactose <=> alpha-D-Galactose (R10619, EC 5.1.3.3). Catalysed by aldose 1-epimerase: galM (Asera_03660), Asera_63170.
(2) alpha-D-Galactose => alpha-D-Galactose 1-phosphate. ATP + alpha-D-Galactose <=> ADP + alpha-D-Galactose 1-phosphate (R01092, EC 2.7.1.6). Catalysed by galactokinase: galK (Asera_22770).
(3) alpha-D-Galactose 1-phosphate + UDP-glucose <=> UDP-alpha-D-galactose + D-Glucose 1-phosphate. UDP-glucose + alpha-D-Galactose 1-phosphate <=> D-Glucose 1-phosphate + UDP-alpha-D-galactose (R00955, EC 2.7.7.12). Catalysed by UDPglucose--hexose-1-phosphate uridylyltransferase: galT (Asera_22790).
(4) UDP-alpha-D-galactose <=> UDP-glucose. UDP-glucose <=> UDP-alpha-D-galactose (R00291, EC 5.1.3.2). Catalysed by UDP-glucose 4-epimerase: Asera_05660, Asera_22780, Asera_24460, wcaG (Asera_54430).

[Further reactions]
D-Galactonate => 2-Dehydro-3-deoxy-D-galactonate. D-Galactonate <=> 2-Dehydro-3-deoxy-D-galactonate + H2O (R03033, EC 4.2.1.6). Catalysed by galactonate dehydratase: Asera_15620, Asera_57690.
D-Tagatose 6-phosphate <=> D-Tagatose 1,6-bisphosphate. D-Tagatose 6-phosphate + ATP <=> D-Tagatose 1,6-bisphosphate + ADP (R03236, EC 2.7.1.11). Catalysed by ATP-dependent phosphofructokinase / diphosphate-dependent phosphofructokinase: pfkA3 (Asera_13370), pfkA1 (Asera_33070).
Lactose => alpha-D-Glucose + D-Galactose. Lactose + H2O <=> alpha-D-Glucose + D-Galactose (R01678, EC 3.2.1.23). Catalysed by beta-galactosidase: lacZ_2 (Asera_36570), lacZ_3 (Asera_47810).
alpha-D-Glucose <=> alpha-D-Glucose 6-phosphate. ATP + alpha-D-Glucose <=> ADP + alpha-D-Glucose 6-phosphate (R01786, EC 2.7.1.2). Catalysed by glucokinase: Asera_04700, Asera_30250, Asera_32740, Asera_47500.
Galactan => D-Galactose. Galactan + H2O <=> D-Galactose + Galactan (R01105, EC 3.2.1.23). Catalysed by beta-galactosidase: lacZ_2, lacZ_3; beta-galactosidase: Asera_15680.
alpha-D-Galactosyl-(1->3)-1D-myo-inositol <=> D-Galactose + myo-Inositol. alpha-D-Galactosyl-(1->3)-1D-myo-inositol + H2O <=> myo-Inositol + D-Galactose (R01194, EC 3.2.1.22). Catalysed by alpha-galactosidase: galA (Asera_13480), Asera_18540, Asera_24450, Asera_35270, Asera_49490, Asera_61100.
Raffinose => Sucrose. Raffinose + H2O <=> D-Galactose + Sucrose (R01103, EC 3.2.1.22). Catalysed by alpha-galactosidase: galA, Asera_18540, Asera_24450, Asera_35270, Asera_49490, Asera_61100.
Sucrose => D-Glucose + D-Fructose. Sucrose + H2O <=> D-Fructose + D-Glucose (R00801, EC 3.2.1.20). Catalysed by alpha-glucosidase: aglA (Asera_31830).
Melibiose => D-Galactose + D-Glucose. Melibiose + H2O <=> D-Galactose + D-Glucose (R01101, EC 3.2.1.22). Catalysed by alpha-galactosidase: galA, Asera_18540, Asera_24450, Asera_35270, Asera_49490, Asera_61100.
Stachyose => D-Galactose + Raffinose. Stachyose + H2O <=> Raffinose + D-Galactose (R03634, EC 3.2.1.22). Catalysed by alpha-galactosidase: galA, Asera_18540, Asera_24450, Asera_35270, Asera_49490, Asera_61100.
D-Gal alpha 1->6D-Gal alpha 1->6D-Glucose => Melibiose + D-Galactose. D-Gal alpha 1->6D-Gal alpha 1->6D-Glucose + H2O <=> D-Galactose + Melibiose (R05549, EC 3.2.1.22). Catalysed by alpha-galactosidase: galA, Asera_18540, Asera_24450, Asera_35270, Asera_49490, Asera_61100.
D-Glucose 1-phosphate <=> UDP-glucose. UTP + D-Glucose 1-phosphate <=> Diphosphate + UDP-glucose (R00289, EC 2.7.7.9). Catalysed by UTP--glucose-1-phosphate uridylyltransferase: Asera_03070, Asera_47980.
3-beta-D-Galactosyl-sn-glycerol <=> Glycerol + D-Galactose. 3-beta-D-Galactosyl-sn-glycerol + H2O <=> D-Galactose + Glycerol (R01104, EC 3.2.1.22). Catalysed by alpha-galactosidase: galA, Asera_18540, Asera_24450, Asera_35270, Asera_49490, Asera_61100.
Epimelibiose <=> D-Mannose + D-Galactose. Epimelibiose + H2O <=> D-Mannose + D-Galactose (R01329, EC 3.2.1.22). Catalysed by alpha-galactosidase: galA, Asera_18540, Asera_24450, Asera_35270, Asera_49490, Asera_61100.
Melibiitol <=> D-Sorbitol + D-Galactose. Melibiitol + H2O <=> D-Sorbitol + D-Galactose (R02926, EC 3.2.1.22). Catalysed by alpha-galactosidase: galA, Asera_18540, Asera_24450, Asera_35270, Asera_49490, Asera_61100.
N-Acetyl-D-galactosamine => N-Acetyl-D-galactosamine 6-phosphate. N-Acetyl-D-galactosamine + Protein N(pi)-phospho-L-histidine <=> N-Acetyl-D-galactosamine 6-phosphate + Protein histidine (R08366, EC 2.7.1.-). Catalysed by N-acetylgalactosamine PTS system EIIB component: Asera_49670.

[Modules complete in this genome]
Galactose degradation, Leloir pathway, galactose => alpha-D-glucose-1P (M00632)
UDP-Gal biosynthesis, Gal => UDP-Gal (M00554)
